A KEGG organism pathway
Organism: Sphingomonas sp. KC8 (Prokaryotes > Bacteria > Alphaproteobacteria > Sphingomonas)
Genes are placed on KEGG's reference pathway by orthology. The organism may not use every step.

Reaction sequence 1:
Step 1: D-Glucuronate <=> D-Fructuronate (R01482, EC 5.3.1.12). Catalysed by glucuronate isomerase: KC8_19545.
Step 2: D-Fructuronate <=> D-Mannonate. D-Mannonate + NAD+ <=> D-Fructuronate + NADH + H+ (R02454, EC 1.1.1.57). Catalysed by fructuronate reductase: KC8_19550.
Step 3: D-Mannonate <=> 2-Dehydro-3-deoxy-D-gluconate. D-Mannonate <=> 2-Dehydro-3-deoxy-D-gluconate + H2O (R05606, EC 4.2.1.8). Catalysed by mannonate dehydratase: KC8_19535.
Step 4: 2-Dehydro-3-deoxy-D-gluconate <=> 2-Dehydro-3-deoxy-6-phospho-D-gluconate. ATP + 2-Dehydro-3-deoxy-D-gluconate <=> ADP + 2-Dehydro-3-deoxy-6-phospho-D-gluconate (R01541, EC 2.7.1.45). Catalysed by 2-dehydro-3-deoxygluconokinase: KC8_19530.
Step 5: 2-Dehydro-3-deoxy-6-phospho-D-gluconate <=> Pyruvate + D-Glyceraldehyde 3-phosphate. 2-Dehydro-3-deoxy-6-phospho-D-gluconate <=> D-Glyceraldehyde 3-phosphate + Pyruvate (R05605, EC 4.1.2.14). Catalysed by 2-dehydro-3-deoxyphosphogluconate aldolase / (4S)-4-hydroxy-2-oxoglutarate aldolase: KC8_11870.

Further reactions:
UDP-glucose <=> UDP-glucuronate. UDP-glucose + H2O + 2 NAD+ <=> UDP-glucuronate + 2 NADH + 2 H+ (R00286, EC 1.1.1.22). Catalysed by UDPglucose 6-dehydrogenase: KC8_12905.
D-Glucose 1-phosphate => UDP-glucose. UTP + D-Glucose 1-phosphate <=> Diphosphate + UDP-glucose (R00289, EC 2.7.7.9). Catalysed by UTP--glucose-1-phosphate uridylyltransferase: KC8_13025.
D-Galacturonate <=> D-Tagaturonate (R01983, EC 5.3.1.12). Catalysed by glucuronate isomerase: KC8_19545.
L-Xylulose <=> L-Lyxose (R01906, EC 5.3.1.-). Catalysed by L-rhamnose isomerase / sugar isomerase: KC8_02410.
2,5-Dioxopentanoate => 2-Oxoglutarate. 2,5-Dioxopentanoate + NAD+ + H2O <=> 2-Oxoglutarate + NADH + H+ (R11768, EC 1.2.1.-). Catalysed by alpha-ketoglutaric semialdehyde dehydrogenase: KC8_02210, KC8_18020.
Pectate => 4-(4-Deoxy-alpha-D-gluc-4-enuronosyl)-D-galacturonate. Pectate <=> 4-(4-Deoxy-alpha-D-gluc-4-enuronosyl)-D-galacturonate + Pectate (R02361, EC 4.2.2.2). Catalysed by pectate lyase: KC8_17130.
D-Ribulose 5-phosphate <=> D-Xylulose 5-phosphate (R01529, EC 5.1.3.1). Catalysed by ribulose-phosphate 3-epimerase: KC8_11110.

This pathway is Pentose and glucuronate interconversions - Sphingomonas sp. KC8.
KEGG pathway spkc00040
Class: Metabolism > Carbohydrate metabolism

Modules complete in this genome:
Glucuronate degradation, glucuronate => pyruvate + glyceraldehyde-3P (M00061)
